A KEGG organism pathway
Organism: Tessaracoccus flavescens (Prokaryotes > Bacteria > Actinomycetota > Tessaracoccus)
Derived from the reference map by orthology, which does not show that the pathway is active here.

Reaction sequence 1
1) UDP => dUDP. dUDP + Thioredoxin disulfide + H2O <=> Thioredoxin + UDP (R02018, EC 1.17.4.1). Catalysed by ribonucleoside-diphosphate reductase alpha chain: BW733_15360, BW733_11900; ribonucleoside-diphosphate reductase beta chain: BW733_11905.
2) dUDP <=> dUTP. ATP + dUDP <=> ADP + dUTP (R02331, EC 2.7.4.6). Catalysed by nucleoside-diphosphate kinase: BW733_14225.
3) dUTP => dUMP. dUTP + H2O <=> dUMP + Diphosphate (R02100, EC 3.6.1.23). Catalysed by dUTP diphosphatase: BW733_17455.
4) dUMP => dTMP. dUMP + 5,10-Methylenetetrahydrofolate <=> Dihydrofolate + dTMP (R02101, EC 2.1.1.45). Catalysed by thymidylate synthase: BW733_13680.
5) dTMP => dTDP. ATP + dTMP <=> ADP + dTDP (R02094, EC 2.7.4.9). Catalysed by dTMP kinase: BW733_04860.
6) dTDP <=> dTTP. ATP + dTDP <=> ADP + dTTP (R02093, EC 2.7.4.6). Catalysed by nucleoside-diphosphate kinase: BW733_14225.

Reaction sequence 2
1) UMP <=> UDP. ATP + UMP <=> ADP + UDP (R00158, EC 2.7.4.22). Catalysed by uridylate kinase: BW733_01550.
2) UDP <=> UTP. ATP + UDP <=> ADP + UTP (R00156, EC 2.7.4.6). Catalysed by nucleoside-diphosphate kinase: BW733_14225.
3) UTP => CTP. ATP + UTP + Ammonia <=> ADP + Orthophosphate + CTP (R00571, EC 6.3.4.2). Catalysed by CTP synthase: BW733_14965. Alternatively: ATP + UTP + L-Glutamine + H2O <=> ADP + Orthophosphate + CTP + L-Glutamate (R00573, EC 6.3.4.2). Catalysed by CTP synthase: BW733_14965.
4) CTP <=> CDP. ATP + CDP <=> ADP + CTP (R00570, EC 2.7.4.6). Catalysed by nucleoside-diphosphate kinase: BW733_14225.

Reaction sequence 3
1) ADP => dADP. dADP + Thioredoxin disulfide + H2O <=> Thioredoxin + ADP (R02017, EC 1.17.4.1). Catalysed by ribonucleoside-diphosphate reductase alpha chain: BW733_15360, BW733_11900; ribonucleoside-diphosphate reductase beta chain: BW733_11905.
2) dADP => dATP. ATP + dADP <=> ADP + dATP (R01137, EC 2.7.4.6). Catalysed by nucleoside-diphosphate kinase: BW733_14225.
3) New starting compound: GDP => dGDP. dGDP + Thioredoxin disulfide + H2O <=> GDP + Thioredoxin (R02019, EC 1.17.4.1). Catalysed by ribonucleoside-diphosphate reductase alpha chain: BW733_15360, BW733_11900; ribonucleoside-diphosphate reductase beta chain: BW733_11905.
4) dGDP => dGTP. ATP + dGDP <=> ADP + dGTP (R01857, EC 2.7.4.6). Catalysed by nucleoside-diphosphate kinase: BW733_14225.
5) New starting compound: CDP => dCDP. dCDP + Thioredoxin disulfide + H2O <=> Thioredoxin + CDP (R02024, EC 1.17.4.1). Catalysed by ribonucleoside-diphosphate reductase alpha chain: BW733_15360, BW733_11900; ribonucleoside-diphosphate reductase beta chain: BW733_11905.
6) dCDP <=> dCTP. ATP + dCDP <=> ADP + dCTP (R02326, EC 2.7.4.6). Catalysed by nucleoside-diphosphate kinase: BW733_14225.
7) New starting compound: UDP => dUDP. Reaction R02018 (BW733_15360, BW733_11900, BW733_11905), as in step 1 of reaction sequence 1.
8) dUDP <=> dUTP. Reaction R02331 (BW733_14225), as in step 2 of reaction sequence 1.

Reaction sequence 4
1) L-Glutamine => Carbamoyl phosphate. 2 ATP + L-Glutamine + HCO3- + H2O <=> 2 ADP + Orthophosphate + L-Glutamate + Carbamoyl phosphate (R00575, EC 6.3.5.5). Catalysed by carbamoyl-phosphate synthase large subunit: carB (BW733_16435); carbamoyl-phosphate synthase small subunit: BW733_16430.
2) Carbamoyl phosphate => N-Carbamoyl-L-aspartate. Carbamoyl phosphate + L-Aspartate <=> Orthophosphate + N-Carbamoyl-L-aspartate (R01397, EC 2.1.3.2). Catalysed by aspartate carbamoyltransferase catalytic subunit: BW733_14070.
3) N-Carbamoyl-L-aspartate <=> (S)-Dihydroorotate. (S)-Dihydroorotate + H2O <=> N-Carbamoyl-L-aspartate (R01993, EC 3.5.2.3). Catalysed by dihydroorotase: BW733_14065.
4) (S)-Dihydroorotate <=> Orotate. (S)-Dihydroorotate + Fumarate <=> Orotate + Succinate (R01867, EC 1.3.98.1). Catalysed by dihydroorotate dehydrogenase (fumarate): BW733_11395. Alternatively: (S)-Dihydroorotate + Quinone <=> Orotate + Hydroquinone (R01868, EC 1.3.5.2). Catalysed by dihydroorotate dehydrogenase: BW733_16440.
5) Orotate + 5-Phospho-alpha-D-ribose 1-diphosphate <=> Orotidine 5'-phosphate. Orotidine 5'-phosphate + Diphosphate <=> Orotate + 5-Phospho-alpha-D-ribose 1-diphosphate (R01870, EC 2.4.2.10). Catalysed by orotate phosphoribosyltransferase: BW733_10510.
6) Orotidine 5'-phosphate => UMP. Orotidine 5'-phosphate <=> UMP + CO2 (R00965, EC 4.1.1.23). Catalysed by orotidine-5'-phosphate decarboxylase: BW733_16445.

Further reactions
  Uracil => UMP. UMP + Diphosphate <=> Uracil + 5-Phospho-alpha-D-ribose 1-diphosphate (R00966, EC 2.4.2.9). Catalysed by uracil phosphoribosyltransferase: BW733_05845; pyrimidine operon attenuation protein / uracil phosphoribosyltransferase: BW733_14075.
  UMP => Uridine. UMP + H2O <=> Uridine + Orthophosphate (R00963, EC 3.1.3.5). Catalysed by 5'-nucleotidase: BW733_10300, BW733_06475.
  Uridine => UMP. ATP + Uridine <=> ADP + UMP (R00964, EC 2.7.1.48). Catalysed by uridine kinase: BW733_13380.
  Uracil <=> Pseudouridine 5'-phosphate. Uracil + D-Ribose 5-phosphate <=> Pseudouridine 5'-phosphate + H2O (R01055, EC 4.2.1.70). Catalysed by pseudouridylate synthase: BW733_16390.
  Uridine => UMP. UTP + Uridine <=> UDP + UMP (R00967). Catalysed by uridine kinase: BW733_13380.
  Uridine => UMP. GTP + Uridine <=> GDP + UMP (R00968, EC 2.7.1.48). Catalysed by uridine kinase: BW733_13380.
  Uridine => UMP. ITP + Uridine <=> IDP + UMP (R00970). Catalysed by uridine kinase: BW733_13380.
  Uridine => Uracil. Uridine + H2O <=> Uracil + D-Ribose (R01080, EC 3.2.2.3). Catalysed by inosine/uridine nucleosidase: rihB (BW733_16375).
  Uridine <=> Uracil. Uridine + Orthophosphate <=> Uracil + alpha-D-Ribose 1-phosphate (R01876, EC 2.4.2.3). Catalysed by uridine phosphorylase: BW733_06805.
  Uridine => UMP. dGTP + Uridine <=> dGDP + UMP (R01880). Catalysed by uridine kinase: BW733_13380.
  Uridine => UMP. dTTP + Uridine <=> dTDP + UMP (R02097). Catalysed by uridine kinase: BW733_13380.
  Uridine => UMP. dCTP + Uridine <=> dCDP + UMP (R02327). Catalysed by uridine kinase: BW733_13380.
  Uridine => UMP. dUTP + Uridine <=> dUDP + UMP (R02332). Catalysed by uridine kinase: BW733_13380.
  dUMP => dUDP. ATP + dUMP <=> ADP + dUDP (R02098, EC 2.7.4.9). Catalysed by dTMP kinase: BW733_04860.
  dUMP => Deoxyuridine. dUMP + H2O <=> Deoxyuridine + Orthophosphate (R02102, EC 3.1.3.5). Catalysed by 5'-nucleotidase: BW733_10300, BW733_06475.
  Deoxyuridine => dUMP. ATP + Deoxyuridine <=> ADP + dUMP (R02099, EC 2.7.1.21). Catalysed by thymidine kinase: BW733_17485.
  Deoxyuridine <=> Uracil. Deoxyuridine + Orthophosphate <=> Uracil + 2-Deoxy-D-ribose 1-phosphate (R02484, EC 2.4.2.3). Catalysed by uridine phosphorylase: BW733_06805.
  dTMP => Thymidine. dTMP + H2O <=> Thymidine + Orthophosphate (R01569, EC 3.1.3.5). Catalysed by 5'-nucleotidase: BW733_10300, BW733_06475.
  Thymidine => dTMP. ATP + Thymidine <=> ADP + dTMP (R01567, EC 2.7.1.21). Catalysed by thymidine kinase: BW733_17485.
  dTTP => dTMP. dTTP + H2O <=> dTMP + Diphosphate (R11323, EC 3.6.1.-). Catalysed by nucleoside triphosphate pyrophosphatase: BW733_13465.
  UTP => UMP. UTP + H2O <=> UMP + Diphosphate (R00662, EC 3.6.1.-). Catalysed by nucleoside triphosphate pyrophosphatase: BW733_13465.
  CTP => CMP. CTP + H2O <=> CMP + Diphosphate (R00515, EC 3.6.1.-). Catalysed by nucleoside triphosphate pyrophosphatase: BW733_13465.
  Cytidine => CMP. ATP + Cytidine <=> ADP + CMP (R00513, EC 2.7.1.48). Catalysed by uridine kinase: BW733_13380.
  CMP => Cytidine. CMP + H2O <=> Cytidine + Orthophosphate (R00511, EC 3.1.3.5). Catalysed by 5'-nucleotidase: BW733_10300, BW733_06475.
  Cytidine => CMP. UTP + Cytidine <=> UDP + CMP (R00516). Catalysed by uridine kinase: BW733_13380.
  CMP <=> CDP. ATP + CMP <=> ADP + CDP (R00512, EC 2.7.4.25). Catalysed by CMP/dCMP kinase: BW733_16580.
  dCMP => Deoxycytidine. dCMP + H2O <=> Deoxycytidine + Orthophosphate (R01664, EC 3.1.3.5). Catalysed by 5'-nucleotidase: BW733_10300, BW733_06475.
  dCMP <=> dCDP. ATP + dCMP <=> ADP + dCDP (R01665, EC 2.7.4.25). Catalysed by CMP/dCMP kinase: BW733_16580.
  2'-Deoxy-5-hydroxymethylcytidine-5'-diphosphate => 2'-Deoxy-5-hydroxymethylcytidine-5'-triphosphate. 2'-Deoxy-5-hydroxymethylcytidine-5'-diphosphate + ATP <=> 2'-Deoxy-5-hydroxymethylcytidine-5'-triphosphate + ADP (R00139, EC 2.7.4.6). Catalysed by nucleoside-diphosphate kinase: BW733_14225.
  Deoxycytidine => Deoxyuridine. Deoxycytidine + H2O <=> Deoxyuridine + Ammonia (R02485, EC 3.5.4.5). Catalysed by cytidine deaminase: BW733_13290.
  dCTP => dUTP. dCTP + H2O <=> dUTP + Ammonia (R02325, EC 3.5.4.13). Catalysed by dCTP deaminase: BW733_05705.
  Cytidine => CMP. GTP + Cytidine <=> GDP + CMP (R00517, EC 2.7.1.48). Catalysed by uridine kinase: BW733_13380.
  Cytidine => CMP. dATP + Cytidine <=> dADP + CMP (R01548). Catalysed by uridine kinase: BW733_13380.
  Cytidine => Uridine. Cytidine + H2O <=> Uridine + Ammonia (R01878, EC 3.5.4.5). Catalysed by cytidine deaminase: BW733_13290.
  Cytidine => CMP. dGTP + Cytidine <=> dGDP + CMP (R02091). Catalysed by uridine kinase: BW733_13380.
  Cytidine => CMP. dCTP + Cytidine <=> dCDP + CMP (R02371). Catalysed by uridine kinase: BW733_13380.
  Cytidine => CMP. dUTP + Cytidine <=> dUDP + CMP (R02372). Catalysed by uridine kinase: BW733_13380.

This pathway is Pyrimidine metabolism - Tessaracoccus flavescens.
KEGG pathway tfa00240
Class: Metabolism > Nucleotide metabolism

Modules complete in this genome
  Pyrimidine ribonucleotide biosynthesis, UMP => UDP/UTP,CDP/CTP (M00052)
  Deoxyribonucleotide biosynthesis, ADP/GDP/CDP/UDP => dATP/dGTP/dCTP/dUTP (M00053)
  Pyrimidine deoxyribonucleotide biosynthesis, UDP => dTTP (M00938)
